Pathway: Sulfur metabolism - Rhodococcus opacus PD630
KEGG pathway roa00920
Organism: Rhodococcus opacus PD630 (Prokaryotes > Bacteria > Actinomycetota > Rhodococcus)
Genes are placed on KEGG's reference pathway by orthology. The organism may not use every step.
Class: Metabolism > Energy metabolism

## Assimilatory sulfate reduction, sulfate => H2S (module M00176, complete in this genome)
(1) Sulfate <=> Adenylyl sulfate. ATP + Sulfate <=> Diphosphate + Adenylyl sulfate (R00529, EC 2.7.7.4). Catalysed by bifunctional enzyme CysN/CysC: Pd630_LPD05368, Pd630_LPD05650; sulfate adenylyltransferase subunit 1: Pd630_LPD05356; sulfate adenylyltransferase subunit 2: Pd630_LPD05355, Pd630_LPD05367, Pd630_LPD05651.
(2) Adenylyl sulfate => 3'-Phosphoadenylyl sulfate. ATP + Adenylyl sulfate <=> ADP + 3'-Phosphoadenylyl sulfate (R00509, EC 2.7.1.25). Catalysed by bifunctional enzyme CysN/CysC: Pd630_LPD05368, Pd630_LPD05650.
(3) 3'-Phosphoadenylyl sulfate => Sulfite. Thioredoxin + 3'-Phosphoadenylyl sulfate <=> Thioredoxin disulfide + Sulfite + Adenosine 3',5'-bisphosphate (R02021, EC 1.8.4.8). Catalysed by phosphoadenosine phosphosulfate reductase: Pd630_LPD05354.
(4) Sulfite <=> Hydrogen sulfide. Hydrogen sulfide + 3 NADP+ + 3 H2O <=> Sulfite + 3 NADPH + 3 H+ (R00858, EC 1.8.1.2). Catalysed by sulfite reductase (NADPH) flavoprotein alpha-component: Pd630_LPD05957, Pd630_LPD08031. Alternatively: Hydrogen sulfide + 6 Oxidized ferredoxin + 3 H2O <=> Sulfite + 6 Reduced ferredoxin + 6 H+ (R00859, EC 1.8.7.1). Catalysed by sulfite reductase (ferredoxin): Pd630_LPD04411, Pd630_LPD05353.

## Further reactions
3-(Methylthio)propanoate => 3-(Methylthio)propanoyl-CoA. ATP + 3-(Methylthio)propanoate + CoA <=> AMP + Diphosphate + 3-(Methylthio)propanoyl-CoA (R10820, EC 6.2.1.44). Catalysed by 3-(methylthio)propionyl---CoA ligase: Pd630_LPD04802.
O-Acetyl-L-serine + Hydrogen sulfide => L-Cysteine. O-Acetyl-L-serine + Hydrogen sulfide <=> L-Cysteine + Acetate (R00897, EC 2.5.1.47). Catalysed by cysteine synthase: Pd630_LPD06202.
3'-Phosphoadenylyl sulfate => Adenylyl sulfate. 3'-Phosphoadenylyl sulfate + H2O <=> Adenylyl sulfate + Orthophosphate (R00508, EC 3.1.3.7). Catalysed by 3'(2'), 5'-bisphosphate nucleotidase: Pd630_LPD05649; bifunctional oligoribonuclease and PAP phosphatase NrnA: Pd630_LPD03313.
O-Succinyl-L-homoserine + Hydrogen sulfide => Succinate + L-Homocysteine. O-Succinyl-L-homoserine + Hydrogen sulfide <=> L-Homocysteine + Succinate (R01288, EC 2.5.1.48, 2.5.1.-). Catalysed by cystathionine gamma-synthase: Pd630_LPD02472; O-succinylhomoserine sulfhydrylase: Pd630_LPD06419.
Methanethiol => Hydrogen sulfide. Methanethiol + Oxygen + H2O <=> Hydrogen sulfide + Formaldehyde + Hydrogen peroxide (R01851, EC 1.8.3.4). Catalysed by methanethiol oxidase: Pd630_LPD04662.
Methanethiol => Dimethyl sulfide. S-Adenosyl-L-methionine + Methanethiol <=> S-Adenosyl-L-homocysteine + Dimethyl sulfide (R11546, EC 2.1.1.334). Catalysed by methanethiol S-methyltransferase: Pd630_LPD05789.
Thiosulfate => Sulfite. Thiosulfate + Cyanide ion <=> Sulfite + Thiocyanate (R01931, EC 2.8.1.1). Catalysed by thiosulfate/3-mercaptopyruvate sulfurtransferase: Pd630_LPD01366, Pd630_LPD01985, Pd630_LPD02948, Pd630_LPD04410.
L-Homoserine => O-Succinyl-L-homoserine. Succinyl-CoA + L-Homoserine <=> CoA + O-Succinyl-L-homoserine (R01777, EC 2.3.1.46). Catalysed by homoserine O-acetyltransferase/O-succinyltransferase: Pd630_LPD02887.
Taurine => Sulfite. Taurine + 2-Oxoglutarate + Oxygen <=> Sulfite + Aminoacetaldehyde + Succinate + CO2 (R05320, EC 1.14.11.17). Catalysed by taurine dioxygenase: Pd630_LPD06703.
Alkanesulfonate => Sulfite. Alkanesulfonate + Reduced FMN + Oxygen <=> Aldehyde + FMN + Sulfite + H2O (R07210, EC 1.14.14.5). Catalysed by FMN reductase: Pd630_LPD05915; alkanesulfonate monooxygenase: Pd630_LPD04808, Pd630_LPD06636.
Dimethyl sulfone => Methanesulfonic acid. Dimethyl sulfone + 2 Reduced FMN + 2 Oxygen <=> Methanesulfonic acid + Formaldehyde + 2 FMN + 2 H2O (R10203, EC 1.14.14.35). Catalysed by dimethylsulfone monooxygenase: Pd630_LPD05928, Pd630_LPD06640.
Methanesulfonic acid => Sulfite. Methanesulfonic acid + NADH + H+ + Oxygen <=> Formaldehyde + NAD+ + Sulfite + H2O (R09513, EC 1.14.13.111). Catalysed by toluene monooxygenase system ferredoxin subunit: Pd630_LPD03570; toluene monooxygenase electron transfer component: Pd630_LPD03567.
Methanesulfonic acid => Sulfite. Methanesulfonic acid + Reduced FMN + Oxygen <=> FMN + Sulfite + H2O + Formaldehyde (R10206, EC 1.14.14.34, 1.14.14.5). Catalysed by FMN reductase: Pd630_LPD05915; alkanesulfonate monooxygenase: Pd630_LPD04808, Pd630_LPD06636.

## Other genes on the map
Pd630_LPD05374: Sulfate-binding protein [K23163]
Pd630_LPD05373: putative sulfate transport system permease protein cysT [K02046]
Pd630_LPD05372: Sulfate transport system permease protein CysW [K02047]
Pd630_LPD05371: Sulfate/thiosulfate import ATP-binding protein CysA [K02045; EC 7.3.2.3]
Pd630_LPD01468: Putative aliphatic sulfonates-binding protein [K15553]
Pd630_LPD03473: Taurine-binding periplasmic protein [K15553]
Pd630_LPD04305: Putative aliphatic sulfonates-binding protein [K15553]
Pd630_LPD07382: hypothetical protein [K15553]
Pd630_LPD07383: hypothetical protein [K15553]
Pd630_LPD01469: Putative aliphatic sulfonates transport permease protein ssuC [K15554]
Pd630_LPD03474: putative ABC transporter permease protein [K15554]
Pd630_LPD04307: Putative aliphatic sulfonates transport permease protein ssuC [K15554]
Pd630_LPD07380: Putative aliphatic sulfonates transport permease protein ssuC [K15554]
Pd630_LPD01470: Aliphatic sulfonates import ATP-binding protein SsuB 2 [K15555; EC 7.6.2.14]
Pd630_LPD03475: putative ABC transporter ATP-binding protein [K15555; EC 7.6.2.14]
Pd630_LPD04306: Aliphatic sulfonates import ATP-binding protein SsuB 1 [K15555; EC 7.6.2.14]
Pd630_LPD07381: Putative nitrate transport ATP-binding protein NrtD [K15555; EC 7.6.2.14]

## Modules complete in this genome
Assimilatory sulfate reduction, sulfate => H2S (M00176)
